Protein lipoylation via endogenous pathway in Paenibacillus stellifer

Class: Protein modification. Proteins placed by automatic annotation (unreviewed entries).

Sub-pathway: protein N(6)-(lipoyl)lysine from octanoyl-[acyl-carrier-protein]
Step 1 of 2: lipoyl(octanoyl) transferase (EC 2.3.1.181). Genes: lipB (PSTEL_18045, A0A089LT56)
  octanoyl-[ACP] + L-lysyl-[protein] = N(6)-octanoyl-L-lysyl-[protein] + holo-[ACP] + H(+) [RHEA:17665]
